Organism: Setaria viridis
Source: MapMan bin assignment (PLAZA 5.0)

Transcription factor (2):
- LOC117844866 (protein PHOSPHATE STARVATION RESPONSE 2)
- LOC117838783 (protein PHOSPHATE STARVATION RESPONSE 1)

Regulatory protein (6):
LOC117855647, LOC117852981, LOC117840766, LOC117836885, LOC117836290, LOC117839126

MapMan bin: Nutrient uptake > phosphorus assimilation > phosphate signalling
Identifier: 25.3.1
Parent bin: Nutrient uptake > phosphorus assimilation
Child terms with annotated genes: Nutrient uptake > phosphorus assimilation > phosphate signalling > transcription factor (PHR1) (2); Nutrient uptake > phosphorus assimilation > phosphate signalling > regulatory protein (SPX) (6)
